Organism: Rasamsonia emersonii CBS 393.64. Proteins placed by automatic annotation (unreviewed entries).

Member: 2-(3-amino-3-carboxypropyl)histidine synthase (EC 2.5.1.108). Genes: T310_7439 (A0A0F4YJY1)
  L-histidyl-[translation elongation factor 2] + S-adenosyl-L-methionine = 2-[(3S)-amino-3-carboxypropyl]-L-histidyl-[translation elongation factor 2] + S-methyl-5'-thioadenosine + H(+) [RHEA:36783]
Member: diphthine methyl ester synthase (EC 2.1.1.314). Genes: T310_1722 (A0A0F4Z2T5)
  2-[(3S)-amino-3-carboxypropyl]-L-histidyl-[translation elongation factor 2] + 4 S-adenosyl-L-methionine = diphthine methyl ester-[translation elongation factor 2] + 4 S-adenosyl-L-homocysteine + 3 H(+) [RHEA:42652]
Member. Genes: T310_6564 (A0A0F4YNN2)
  2 [3Fe-4S](0)-[protein] + 2 Fe(2+)-[Dph3] + NADH = 2 [4Fe-4S](1+)-[protein] + 2 [Dph3] + NAD(+) + H(+) [RHEA:71239]
  [3Fe-4S](1+)-[protein] + Fe(2+)-[Dph3] = [3Fe-4S](0)-[protein] + Fe(3+)-[Dph3] [RHEA:71235]
Other members. Genes: T310_0847 (A0A0F4Z3R6)

Pathway: peptidyl-diphthamide biosynthesis (protein modification) in Rasamsonia emersonii CBS 393.64.
